Flp/Tad pili in Natronosporangium hydrolyticum DSM 106523

Genome GCF_016925615.1 (Actinomycetota); 5 of 12 orthologous groups present.

- CpaB, Flp/Tad pilus assembly protein CpaB/RcpC (COG3745): JQS43_RS00555 (WP_239677084.1, 223 aa)
- CpaE, Flp/Tad pilus assembly ATPase CpaE/TadZ, contains N-terminal REC/TadZ_N domain (COG4963): JQS43_RS00560 (WP_239677085.1, 250 aa)
- CpaF, Flp/Tad pilus assembly ATPase CpaF/TadA (COG4962): JQS43_RS00565 (WP_239677086.1, 523 aa), JQS43_RS05190 (WP_239677916.1, 572 aa), JQS43_RS23000 (WP_239679547.1, 385 aa)
- TadB, Flp/Tad pilus assembly platform protein TadB (COG4965): JQS43_RS00570 (WP_239677087.1, 306 aa), JQS43_RS05180 (WP_239677914.1, 285 aa), JQS43_RS05185 (WP_239677915.1, 299 aa)
- TadC, Flp/Tad pilus assembly platform protein TadC (COG2064): JQS43_RS22990 (WP_239679546.1, 235 aa)
Not found in this genome: CpaA (COG4960), CpaC (COG4964), Flp (COG3847), RcpB (COG6008), TadD (COG5010), TadE (COG4961), TadF (COG6007)
